A KEGG organism pathway
Organism: Corynebacterium aurimucosum (Prokaryotes > Bacteria > Actinomycetota > Corynebacterium)
Genes are placed on KEGG's reference pathway by orthology. The organism may not use every step.

[Reaction sequence 1 (genes listed for only part of it)]
Step 1: D-Glucose 1-phosphate => UDP-glucose. Reaction R00289. No gene is listed for this step.
Step 2: UDP-glucose => UDP-6-sulfoquinovose. UDP-glucose + Sulfite <=> UDP-6-sulfoquinovose + H2O (R05775, EC 3.13.1.1). Catalysed by UDP-sulfoquinovose synthase: sqdB (cauri_0862).
Step 3: UDP-6-sulfoquinovose + 1,2-Diacyl-sn-glycerol => Sulfoquinovosyldiacylglycerol. UDP-6-sulfoquinovose + 1,2-Diacyl-sn-glycerol <=> Sulfoquinovosyldiacylglycerol + UDP (R06867). Catalysed by sulfoquinovosyltransferase: sqdX (cauri_0861).

[Further reactions]
* (2R)-3-Sulfolactate <=> 3-Sulfopyruvate. (2R)-3-Sulfolactate + NAD+ <=> 3-Sulfopyruvate + NADH + H+ (R07136, EC 1.1.1.37). Catalysed by malate dehydrogenase: mdh (cauri_1878).

This pathway is Sulfoquinovose metabolism - Corynebacterium aurimucosum.
KEGG pathway car00566
